Clostridioides difficile DSM 28670
==================================

Carbohydrate-active enzymes of this genome, by CAZy family (locus or protein name [GenBank protein]).
Taxonomy ID: 1496
Lineage: cellular organisms; Bacteria; Bacillati; Bacillota; Clostridia; Peptostreptococcales; Peptostreptococcaceae; Clostridioides
Glycoside Hydrolases (GH) in 41 proteins; GlycosylTransferases (GT) in 28 proteins; Carbohydrate Esterases (CE) in 11 proteins; Carbohydrate-Binding Modules (CBM) in 6 proteins

GH1
  CDIF28670_03421 (Bgla3) [AXU76966.1]
  CDIF28670_03388 (Bgla2) [AXU76933.1]
  CDIF28670_00488 (BglA) [AXU74112.1]
  CDIF28670_03400 (Ascb2) [AXU76945.1]
  CDIF28670_03345 (AscB) [AXU76891.1]
  CDIF28670_00900 [AXU74513.1]
  CDIF28670_03368 (Bgla1) [AXU76914.1]
  CDIF28670_03415 (Acsb3) [AXU76960.1]
GH4
  CDIF28670_01441 (GlvG) [AXU75041.1]
  CDIF28670_02797 [AXU76359.1]
  CDIF28670_03210 (CelF) [AXU76757.1]
  CDIF28670_03319 (GlvA) [AXU76865.1]
  CDIF28670_00949 [AXU74562.1]
GH5
  CDIF28670_00094 [AXU73779.1]
  CDIF28670_02844 [AXU76404.1]
GH13
  CDIF28670_03357 (TreA) [AXU76903.1]
  CDIF28670_00971 [AXU74584.1]
  CDIF28670_00550 (MalL) [AXU74170.1]
GH18
  CDIF28670_01543 [AXU75142.1]
GH23
  CDIF28670_00346 [AXU73976.1]
  CDIF28670_01225 [AXU74827.1]
GH31
  CDIF28670_03330 [AXU76876.1]
GH32
  CDIF28670_02011 (SacA) [AXU75593.1]
GH38
  CDIF28670_03273 [AXU76819.1]
  CDIF28670_02868 [AXU76428.1]
  CDIF28670_03351 [AXU76897.1]
GH43+CBM91
  CDIF28670_00095 [AXU73780.1]
GH65
  CDIF28670_03414 [AXU76959.1]
  CDIF28670_02390 (MapA) [AXU75961.1]
GH73
  CDIF28670_01408 (AcD) [AXU75008.1]
  CDIF28670_01142 [AXU74750.1]
  CDIF28670_02505 [AXU76074.1]
  CDIF28670_02389 [AXU75960.1]
GH113
  CDIF28670_01140 [AXU74748.1]
GH123
  CDIF28670_02846 [AXU76406.1]
GH170
  CDIF28670_03307 [AXU76853.1]
  CDIF28670_03922 [AXU77449.1]
GH190
  CDIF28670_00620 (SleC) [AXU74239.1]
GHnc
  CDIF28670_02395 [AXU75966.1]
GT1
  CDIF28670_03392 [AXU76937.1]
GT2
  CDIF28670_03629 [AXU77166.1]
  CDIF28670_03081 [AXU76633.1]
  CDIF28670_00361 [AXU73991.1]
  CDIF28670_03082 [AXU76634.1]
  CDIF28670_01312 [AXU74913.1]
  CDIF28670_02843 [AXU76403.1]
  CDIF28670_00364 [AXU73994.1]
  CDIF28670_00360 [AXU73990.1]
  CDIF28670_03080 (TuaG) [AXU76632.1]
  CDIF28670_03084 [AXU76636.1]
  CDIF28670_00362 [AXU73992.1]
  CDIF28670_01138 [AXU74746.1]
GT4
  CDIF28670_00925 [AXU74538.1]
  CDIF28670_00363 [AXU73993.1]
  CDIF28670_03078 [AXU76630.1]
GT5
  CDIF28670_00969 (GlgA) [AXU74582.1]
GT28
  CDIF28670_00034 [AXU73765.1]
  CDIF28670_03033 [AXU76585.1]
  CDIF28670_02950 (MurG) [AXU76508.1]
  CDIF28670_01447 [AXU75047.1]
GT32
  CDIF28670_03086 [AXU76638.1]
GT35
  CDIF28670_00970 (GlgP) [AXU74583.1]
GT51
  CDIF28670_00869 [AXU74482.1]
  CDIF28670_02674 [AXU76239.1]
GT119
  CDIF28670_02951 (FtsW) [AXU76509.1]
  CDIF28670_01247 (MrdB) [AXU74849.1]
GT125
  CDIF28670_03085 [AXU76637.1]
CE4
  CDIF28670_01635 [AXU75232.1]
  CDIF28670_03032 [AXU76584.1]
  CDIF28670_03552 [AXU77091.1]
  CDIF28670_01554 [AXU75153.1]
  CDIF28670_01540 [AXU75139.1]
  CDIF28670_03542 [AXU77082.1]
  CDIF28670_03027 [AXU76579.1]
  CDIF28670_02898 [AXU76458.1]
  CDIF28670_01670 [AXU75267.1]
CE9
  CDIF28670_01117 (NagA) [AXU74725.1]
  CDIF28670_03718 (AgaA) [AXU77250.1]
CBM34+GH13
  CDIF28670_02392 [AXU75963.1]
CBM48+GH13
  CDIF28670_02824 (GbeA) [AXU76384.1]
CBM50
  CDIF28670_01053 [AXU74663.1]
  CDIF28670_03840 [AXU77367.1]
  CDIF28670_02506 [AXU76075.1]